Pantothenate/CoA biosynthesis in Acidothermus cellulolyticus 11B ATCC 43068

Genome GCF_000015025.1 (Actinomycetota); 7 of 13 orthologous groups present.

- PanB, Ketopantoate hydroxymethyltransferase (COG0413; EC 2.1.2.11): ACEL_RS04740 (WP_011719753.1, 271 aa)
- PanD, Aspartate 1-decarboxylase (COG0853; EC 4.1.1.11): ACEL_RS01115 (WP_011719050.1, 136 aa)
- PanC, Pantothenate synthetase (pantoate--beta-alanine ligase, AMP-forming) (COG0414; EC 6.3.2.1): ACEL_RS01110 (WP_011719049.1, 303 aa)
- CoaA, Pantothenate kinase (COG1072; EC 2.7.1.33): ACEL_RS03690 (WP_011719552.1, 213 aa)
- CoaBC, Phosphopantothenoylcysteine synthetase (COG0452; EC 4.1.1.36;EC 6.3.2.5): ACEL_RS06645 (WP_011720126.1, 415 aa)
- CoaD, Phosphopantetheine adenylyltransferase (COG0669; EC 2.7.7.3): ACEL_RS08120 (WP_011720413.1, 165 aa)
- CoaE, Dephospho-CoA kinase (COG0237; EC 2.7.1.24): ACEL_RS05615 (WP_011719926.1, 224 aa)
Not found in this genome: PanE (COG1893), GadA (COG0076), aPPS (COG1701), PanK (COG5146), PoK (COG1829), CAB4 (COG1019)
